Pathway: Pyruvate metabolism - Pseudarthrobacter defluvii
KEGG pathway pdel00620
Organism: Pseudarthrobacter defluvii (Prokaryotes > Bacteria > Actinomycetota > Pseudarthrobacter)
Genes are placed on KEGG's reference pathway by orthology. The organism may not use every step.
Class: Metabolism > Carbohydrate metabolism

[Pyruvate oxidation, pyruvate => acetyl-CoA (module M00307, complete in this genome)]
Step 1: Pyruvate + Thiamin diphosphate => 2-(alpha-Hydroxyethyl)thiamine diphosphate. Pyruvate + Thiamin diphosphate <=> 2-(alpha-Hydroxyethyl)thiamine diphosphate + CO2 (R00014, EC 1.2.4.1). Catalysed by pyruvate dehydrogenase E1 component subunit alpha: pdhA (JCQ34_15185); pyruvate dehydrogenase E1 component subunit beta: JCQ34_15180; pyruvate dehydrogenase E1 component: aceE (JCQ34_11095), aceE (JCQ34_16160).
Step 2: 2-(alpha-Hydroxyethyl)thiamine diphosphate + Enzyme N6-(lipoyl)lysine <=> [Dihydrolipoyllysine-residue acetyltransferase] S-acetyldihydrolipoyllysine + Thiamin diphosphate (R03270, EC 1.2.4.1). Catalysed by pyruvate dehydrogenase E1 component subunit alpha: pdhA; pyruvate dehydrogenase E1 component subunit beta: JCQ34_15180; pyruvate dehydrogenase E1 component: aceE.
Step 3: [Dihydrolipoyllysine-residue acetyltransferase] S-acetyldihydrolipoyllysine <=> Acetyl-CoA + Enzyme N6-(dihydrolipoyl)lysine. Acetyl-CoA + Enzyme N6-(dihydrolipoyl)lysine <=> CoA + [Dihydrolipoyllysine-residue acetyltransferase] S-acetyldihydrolipoyllysine (R02569, EC 2.3.1.12). Catalysed by pyruvate dehydrogenase E2 component (dihydrolipoyllysine-residue acetyltransferase): sucB (JCQ34_07755), JCQ34_15175.
- Alternative to steps 1-3: Pyruvate => Acetyl-CoA. Pyruvate + CoA + NAD+ <=> Acetyl-CoA + CO2 + NADH + H+ (R00209, EC 1.2.1.104). Catalysed by pyruvate dehydrogenase E1 component subunit alpha: pdhA; pyruvate dehydrogenase E1 component subunit beta: JCQ34_15180; pyruvate dehydrogenase E1 component: aceE; dihydrolipoyl dehydrogenase: lpdA (JCQ34_07760); pyruvate dehydrogenase E2 component (dihydrolipoyllysine-residue acetyltransferase): sucB, JCQ34_15175.
Step 4: Enzyme N6-(dihydrolipoyl)lysine <=> Enzyme N6-(lipoyl)lysine. Enzyme N6-(dihydrolipoyl)lysine + NAD+ <=> Enzyme N6-(lipoyl)lysine + NADH + H+ (R07618, EC 1.8.1.4). Catalysed by dihydrolipoyl dehydrogenase: lpdA.

[Phosphate acetyltransferase-acetate kinase pathway, acetyl-CoA => acetate (module M00579, complete in this genome)]
Step 1: Acetyl-CoA <=> Acetyl phosphate. Acetyl-CoA + Orthophosphate <=> CoA + Acetyl phosphate (R00230, EC 2.3.1.8). Catalysed by phosphate acetyltransferase: pta (JCQ34_15415).
Step 2: Acetyl phosphate <=> Acetate. ATP + Acetate <=> ADP + Acetyl phosphate (R00315, EC 2.7.2.1). Catalysed by acetate kinase: JCQ34_15400.

[Further reactions]
- Phosphoenolpyruvate => Oxaloacetate. Orthophosphate + Oxaloacetate <=> H2O + Phosphoenolpyruvate + CO2 (R00345, EC 4.1.1.31). Catalysed by phosphoenolpyruvate carboxylase: ppc (JCQ34_02895).
- Pyruvate <=> Phosphoenolpyruvate. ATP + Pyruvate + H2O <=> AMP + Phosphoenolpyruvate + Orthophosphate (R00199, EC 2.7.9.2). Catalysed by pyruvate, water dikinase: JCQ34_00465, JCQ34_00470, ppsA (JCQ34_04665), ppsA (JCQ34_10440).
- Phosphoenolpyruvate => Pyruvate. ATP + Pyruvate <=> ADP + Phosphoenolpyruvate (R00200, EC 2.7.1.40). Catalysed by pyruvate kinase: pyk (JCQ34_08210).
- Acetyl phosphate => Acetate. Acetyl phosphate + H2O <=> Acetate + Orthophosphate (R00317, EC 3.6.1.7). Catalysed by acylphosphatase: JCQ34_04255.
- Acetate <=> Acetyl adenylate. ATP + Acetate <=> Diphosphate + Acetyl adenylate (R00316, EC 6.2.1.1). Catalysed by acetyl-CoA synthetase: acs (JCQ34_02535), acsA (JCQ34_15190), acs (JCQ34_15975), JCQ34_16865.
- Acetyl adenylate <=> Acetyl-CoA. Acetyl adenylate + CoA <=> AMP + Acetyl-CoA (R00236, EC 6.2.1.1). Catalysed by acetyl-CoA synthetase: acs, acsA, JCQ34_16865.
- Acetyl-CoA => Acetoacetyl-CoA. 2 Acetyl-CoA <=> CoA + Acetoacetyl-CoA (R00238, EC 2.3.1.9). Catalysed by acetyl-CoA C-acetyltransferase: JCQ34_01675, JCQ34_02405, JCQ34_09250, JCQ34_09430, JCQ34_13615.
- Acetyl-CoA => (S)-Malate. (S)-Malate + CoA <=> Acetyl-CoA + H2O + Glyoxylate (R00472, EC 2.3.3.9). Catalysed by malate synthase: JCQ34_02750, aceB (JCQ34_16250).
- (S)-Malate <=> Pyruvate. (S)-Malate + NAD+ <=> Pyruvate + CO2 + NADH + H+ (R00214, EC 1.1.1.38). Catalysed by malate dehydrogenase (oxaloacetate-decarboxylating): JCQ34_16245, JCQ34_18635.
- Pyruvate => Oxaloacetate. ATP + Pyruvate + HCO3- <=> ADP + Orthophosphate + Oxaloacetate (R00344, EC 6.4.1.1). Catalysed by pyruvate carboxylase: JCQ34_07460.
- Pyruvate => Acetate. Pyruvate + Ubiquinone + H2O <=> Acetate + Ubiquinol + CO2 (R03145, EC 1.2.5.1). Catalysed by pyruvate dehydrogenase (quinone): JCQ34_02790, JCQ34_03510, JCQ34_08690.
- Acetyl-CoA => Malonyl-CoA. ATP + Acetyl-CoA + HCO3- <=> ADP + Orthophosphate + Malonyl-CoA (R00742, EC 6.4.1.2). Catalysed by acetyl-CoA/propionyl-CoA/long-chain acyl-CoA carboxylase, biotin carboxylase, biotin carboxyl carrier protein: JCQ34_04590, JCQ34_06175.
- Acetyl-CoA => alpha-Isopropylmalate. alpha-Isopropylmalate + CoA <=> Acetyl-CoA + 3-Methyl-2-oxobutanoic acid + H2O (R01213, EC 2.3.3.13). Catalysed by 2-isopropylmalate synthase: leuA (JCQ34_09820).
- (R)-Lactate => Pyruvate. (R)-Lactate + Acceptor <=> Pyruvate + Reduced acceptor (R00297, EC 1.1.99.6). Catalysed by D-lactate dehydrogenase: JCQ34_04630.
- Phosphoenolpyruvate => Pyruvate. Nucleoside triphosphate + Pyruvate <=> NDP + Phosphoenolpyruvate (R02320, EC 2.7.1.40). Catalysed by pyruvate kinase: pyk.
- Oxaloacetate <=> Phosphoenolpyruvate. GTP + Oxaloacetate <=> GDP + Phosphoenolpyruvate + CO2 (R00431, EC 4.1.1.32). Catalysed by phosphoenolpyruvate carboxykinase (GTP): JCQ34_03250.
- Oxaloacetate <=> Phosphoenolpyruvate. ITP + Oxaloacetate <=> IDP + Phosphoenolpyruvate + CO2 (R00726, EC 4.1.1.32). Catalysed by phosphoenolpyruvate carboxykinase (GTP): JCQ34_03250.
- (S)-Malate <=> Fumarate. (S)-Malate <=> Fumarate + H2O (R01082, EC 4.2.1.2). Catalysed by fumarate hydratase, class II: JCQ34_05840.
- (S)-Malate <=> Oxaloacetate. (S)-Malate + FAD <=> Oxaloacetate + FADH2 (R01257, EC 1.1.5.4). Catalysed by malate dehydrogenase (quinone): JCQ34_11510.
- (S)-Lactate => Pyruvate. (S)-Lactate + 2 Ferricytochrome c <=> Pyruvate + 2 Ferrocytochrome c + 2 H+ (R00196, EC 1.1.2.3). Catalysed by L-lactate dehydrogenase (cytochrome): JCQ34_14745, JCQ34_15840.
- (S)-Lactate <=> Pyruvate. (S)-Lactate + NAD+ <=> Pyruvate + NADH + H+ (R00703, EC 1.1.1.27). Catalysed by L-lactate dehydrogenase: JCQ34_18575.
- Ethanol <=> Acetaldehyde. Ethanol + NADP+ <=> Acetaldehyde + NADPH + H+ (R00746, EC 1.1.1.2). Catalysed by alcohol dehydrogenase (NADP+): JCQ34_11930, JCQ34_16540.
- Acetaldehyde <=> Acetate. Acetaldehyde + NAD+ + H2O <=> Acetate + NADH + H+ (R00710, EC 1.2.1.3). Catalysed by aldehyde dehydrogenase (NAD+): JCQ34_00495.
- Acetaldehyde <=> Acetate. Acetaldehyde + NADP+ + H2O <=> Acetate + NADPH + H+ (R00711, EC 1.2.1.-). Catalysed by aldehyde dehydrogenase: JCQ34_14080.
- Ethanol <=> Acetaldehyde. Ethanol + NAD+ <=> Acetaldehyde + NADH + H+ (R00754, EC 1.1.1.1). Catalysed by alcohol dehydrogenase: JCQ34_08410; alcohol dehydrogenase, propanol-preferring: JCQ34_12075, adhP (JCQ34_14075), JCQ34_16745.
- (R)-S-Lactoylglutathione => (R)-Lactate. (R)-S-Lactoylglutathione + H2O <=> Glutathione + (R)-Lactate (R01736, EC 3.1.2.6). Catalysed by hydroxyacylglutathione hydrolase: JCQ34_15150.

[Compounds on the reference map, across all species]
Pyruvate; Acetyl-CoA; Acetate; Oxaloacetate; Succinate; Formate; Thiamin diphosphate; Phosphoenolpyruvate; Malonyl-CoA; Acetaldehyde; Fumarate; (S)-Malate; (S)-Lactate; Acetyl phosphate; (R)-Lactate; Acetoacetyl-CoA; (S)-Lactaldehyde; Ethanol; Methylglyoxal; (R)-Lactaldehyde; (R)-2-Hydroxybutane-1,2,4-tricarboxylate; (R)-2-Ethylmalate; alpha-Isopropylmalate; Acetylenedicarboxylate; (R)-S-Lactoylglutathione; 2-Hydroxyethylenedicarboxylate; 2-(alpha-Hydroxyethyl)thiamine diphosphate; Acetyl adenylate; 2-Propylmalate; Enzyme N6-(lipoyl)lysine; Enzyme N6-(dihydrolipoyl)lysine; [Dihydrolipoyllysine-residue acetyltransferase] S-acetyldihydrolipoyllysine

[Modules complete in this genome]
- Phosphate acetyltransferase-acetate kinase pathway, acetyl-CoA => acetate (M00579)
- Pyruvate oxidation, pyruvate => acetyl-CoA (M00307)

[Related pathways]
- Glycolysis / Gluconeogenesis; Citrate cycle (TCA cycle); Fatty acid biosynthesis; Alanine, aspartate and glutamate metabolism; Glycine, serine and threonine metabolism; Valine, leucine and isoleucine biosynthesis; Lysine biosynthesis; Glyoxylate and dicarboxylate metabolism; Propanoate metabolism; Butanoate metabolism; Nicotinate and nicotinamide metabolism
